# Cell cycle organisation > mitosis and meiosis > meiotic recombination > meiotic crossover > class II interference-insensitive crossover pathway > MUS81-independent pathway

Organism: Brachypodium distachyon
Source: MapMan bin assignment (PLAZA 5.0)

Cell cycle organisation > mitosis and meiosis > meiotic recombination > meiotic crossover > class II interference-insensitive crossover pathway > MUS81-independent pathway > endonuclease (FAN1) (1):
LOC100841714

Cell cycle organisation > mitosis and meiosis > meiotic recombination > meiotic crossover > class II interference-insensitive crossover pathway > MUS81-independent pathway > meiotic crossover formation factor (FANCD2) (1):
- LOC100843228 (Fanconi anemia group D2 protein)

Cell cycle organisation > mitosis and meiosis > meiotic recombination > meiotic crossover > class II interference-insensitive crossover pathway > MUS81-independent pathway > crosslink repair helicase (HRQ1) (2):
- LOC100821154 (uncharacterized ATP-dependent helicase YprA)
- LOC100832655 (uncharacterized ATP-dependent helicase YprA)

Identifier: 13.3.5.5.2.2
Parent bin: Cell cycle organisation > mitosis and meiosis > meiotic recombination > meiotic crossover > class II interference-insensitive crossover pathway
Child terms with annotated genes: Cell cycle organisation > mitosis and meiosis > meiotic recombination > meiotic crossover > class II interference-insensitive crossover pathway > MUS81-independent pathway > endonuclease (FAN1) (1); Cell cycle organisation > mitosis and meiosis > meiotic recombination > meiotic crossover > class II interference-insensitive crossover pathway > MUS81-independent pathway > meiotic crossover formation factor (FANCD2) (1); Cell cycle organisation > mitosis and meiosis > meiotic recombination > meiotic crossover > class II interference-insensitive crossover pathway > MUS81-independent pathway > crosslink repair helicase (HRQ1) (2)
